Pathway: Non-homologous end-joining - Pseudomonas amygdali
KEGG pathway pamg03450
Organism: Pseudomonas amygdali (Prokaryotes > Bacteria > other Gammaproteobacteria > Pseudomonas)
Derived from the reference map by orthology, which does not show that the pathway is active here.
Class: Genetic Information Processing > Replication and repair

[Genes]
- BKM19_019025: Ku protein [K10979]
- ligD (BKM19_019020): DNA ligase D [K01971; EC 6.5.1.1]
